Lysine degradation in unclassified Lachnospiraceae (metagenomic species pangenome msp_0514)
Subsystem of Gut microbiome atlas model msp_0514, a genome-scale metabolic model of unclassified Lachnospiraceae (metagenomic species pangenome msp_0514). It holds 4 reactions.
The model file names no subsystems; reactions are grouped by the subsystem or pathway that their identifiers have in BiGG, VMH, KEGG or MetaCyc, so a group may be only a fragment of its pathway.

1. L-Lysine carboxy-lyase (rxn00322), EC 4.1.1.18
   L-Lysine + H+ → CO2 + Cadaverine  (cytosol)

2. 4-Trimethylammoniobutanal:NAD+ 1-oxidoreductase (rxn02350), EC 1.2.1.3, 1.2.1.47
   H2O + NAD + 4-Trimethylammoniobutanal → NADH + 2 H+ + gamma-butyrobetaine  (cytosol)

3. 5,10-Methylenetetrahydrofolate:glycine hydroxymethyltransferase (rxn02351), EC 2.1.2.1, 4.1.2.-
   Glycine + 4-Trimethylammoniobutanal ⇌ 3-Hydroxy-N6,N6,N6-trimethyl-L-lysine  (cytosol)

4. N6-Acetyl-L-lysine:2-oxoglutarate aminotransferase (rxn02830), EC 2.6.1.39, 2.6.1.65, 2.6.1.-
   2-Oxoglutarate + N6-Acetyl-L-lysine ⇌ L-Glutamate + 2-Oxo-6-acetamidocaproate  (cytosol)